Organism: Cucumis sativus
Source: MapMan bin assignment (MapMan store resource 536)

Genes assigned to this bin (2):
- csav3_1g001560
- csav3_7g006860

MapMan bin: Redox homeostasis > singlet oxygen-induced signalling > plastidial regulatory protein (EXECUTER)
Identifier: 10.8.1
Parent bin: Redox homeostasis > singlet oxygen-induced signalling
